D-alanine biosynthesis in Eubacterium ramulus ATCC 29099

Class: Amino-acid biosynthesis. Proteins placed by automatic annotation (unreviewed entries).

Sub-pathway: D-alanine from L-alanine
Step 1 of 1: alanine racemase (EC 5.1.1.1). Genes: HMPREF0373_00856 (U2PHL1), HMPREF0373_00123 (U2PPU3), HMPREF0373_01817 (U2QXY4)
  L-alanine = D-alanine [RHEA:20249]
